Pathway: Porphyrin metabolism - Sedimentisphaera salicampi
KEGG pathway pbp00860
Organism: Sedimentisphaera salicampi (Prokaryotes > Bacteria > Planctomycetota > Sedimentisphaera)
Genes are placed on KEGG's reference pathway by orthology. The organism may not use every step.
Class: Metabolism > Metabolism of cofactors and vitamins

Porphyrins are a group of chemical compounds with the backbone ring structure consisting of four linked pyrrole units. Metal complexes of porphyrins, as well as those of corrinoids with the one-carbon shorter ring structure, play important biological roles. They include iron-containing heme, magnesium-containing chlorophyll, nickel-containing coenzyme F430 and cobalt-containing cobamide (such as vitamin B12 coenzyme) as shown in this map.

[Reactions]
  Uroporphyrinogen III => Coproporphyrinogen III. Uroporphyrinogen III <=> Coproporphyrinogen III + 4 CO2 (R03197, EC 4.1.1.37). Catalysed by uroporphyrinogen decarboxylase: STSP1_00132, STSP1_00153, STSP1_00568, STSP1_01459, STSP1_01631, STSP1_00923, hemE_2 (STSP1_01442), STSP1_00813.
  Cob(II)yrinate a,c diamide => Adenosyl cobyrinate a,c diamide. 2 ATP + 2 Cob(II)yrinate a,c diamide + [Reduced NADPH---hemoprotein reductase] <=> 2 Triphosphate + 2 Adenosyl cobyrinate a,c diamide + [Oxidized NADPH---hemoprotein reductase] (R12184, EC 2.5.1.17). Catalysed by cob(I)alamin adenosyltransferase: btuR (STSP1_00349).
  Cob(I)yrinate a,c diamide => Adenosyl cobyrinate a,c diamide. Cob(I)yrinate a,c diamide + ATP <=> Adenosyl cobyrinate a,c diamide + Triphosphate (R05220, EC 2.5.1.17). Catalysed by cob(I)alamin adenosyltransferase: btuR.
  Uroporphyrinogen I => Coproporphyrinogen I. Uroporphyrinogen I <=> Coproporphyrinogen I + 4 CO2 (R04972, EC 4.1.1.37). Catalysed by uroporphyrinogen decarboxylase: STSP1_00132, STSP1_00153, STSP1_00568, STSP1_01459, STSP1_01631, STSP1_00923, hemE_2, STSP1_00813.
  Bilirubin beta-diglucuronide => D-Urobilinogen. Bilirubin beta-diglucuronide + 2 H2O + 3 Reduced acceptor <=> D-Urobilinogen + 2 D-Glucuronate + 3 Acceptor (R04979, EC 3.2.1.31). Catalysed by beta-glucuronidase: uidA_1 (STSP1_00862).
  Cob(I)alamin => Cobamide coenzyme. ATP + Cob(I)alamin <=> Triphosphate + Cobamide coenzyme (R01492, EC 2.5.1.17). Catalysed by cob(I)alamin adenosyltransferase: btuR.
  Cobinamide => Adenosyl cobinamide. ATP + Cobinamide <=> Triphosphate + Adenosyl cobinamide (R07268, EC 2.5.1.17). Catalysed by cob(I)alamin adenosyltransferase: btuR.

[Compounds on the reference map, across all species]
L-Glutamate; Heme; Glycine; L-Threonine; Cobamide coenzyme; 5-Aminolevulinate; Bilirubin; Biliverdin; Cytochrome c; Cob(II)alamin; Siroheme; Cob(I)alamin; Porphobilinogen; Aquacob(III)alamin; Hydroxymethylbilane; Uroporphyrinogen III; Protoporphyrinogen IX; Hemoglobin; Chlorophyllide; Protoporphyrin; Precorrin 2; Uroporphyrin III; 4,5-Dioxopentanoate; Cyanocobalamin; Protochlorophyllide; L-Glutamyl-tRNA(Glu); Transferrin[Fe(II)]2; Dimethylbenzimidazole; Transferrin[Fe(III)]2; (R)-1-Aminopropan-2-ol; Coproporphyrinogen III; Aminoimidazole ribotide; Magnesium protoporphyrin; (S)-4-Amino-5-oxopentanoate; D-1-Aminopropan-2-ol O-phosphate; Magnesium protoporphyrin monomethyl ester; N1-(5-Phospho-alpha-D-ribosyl)-5,6-dimethylbenzimidazole; Chlorophyll a; Chlorophyll b; Uroporphyrinogen I; Uroporphyrin I; Coproporphyrinogen I; Coproporphyrin I; Coproporphyrin III; Precorrin 3A; Cobyrinate; Cobinamide; alpha-Ribazole; Coenzyme F430; Sirohydrochlorin; Apoferritin; Apotransferrin; Oxyhemoglobin; Myoglobin; Cytochrome a; Catalase; Peroxidase; (3Z)-Phycocyanobilin; Bilirubin beta-diglucuronide; L-Urobilinogen; I-Urobilinogen; D-Urobilinogen; L-Urobilin; Urobilin; D-Urobilin; Pheophytin a; Bacteriopheophytin; (3Z)-Phycoerythrobilin; (3Z)-Phytochromobilin; Precorrin 6Y; Precorrin 6X; Hydrogenobyrinate; Precorrin 3B; Precorrin 4; Precorrin 8X; Precorrin 5; Hydrogenobyrinate a,c diamide; Cob(II)yrinate a,c diamide; Cob(I)yrinate a,c diamide; Adenosyl cobyrinate a,c diamide; Adenosyl cobyrinate hexaamide; Adenosyl cobinamide; Adenosyl cobinamide phosphate; Adenosine-GDP-cobinamide; Bacteriochlorophyll a; Bacteriochlorophyll b; Cobalt-sirohydrochlorin; Cobalt-precorrin 4; Cobalt-precorrin 6; Cobalt-dihydro-precorrin 6; Cobalt-precorrin 8; 15,16-Dihydrobiliverdin; 13(1)-Hydroxy-magnesium-protoporphyrin IX 13-monomethyl ester; 13(1)-Oxo-magnesium-protoporphyrin IX 13-monomethyl ester; Divinylprotochlorophyllide; Divinyl chlorophyllide a; Divinylchlorophyll a; Zn-Bacteriochlorophyll a; L-Threonine O-3-phosphate; Fe2+; Fe3+; Heme A; Heme O; Cobalt-precorrin 5A; Cobalt-precorrin 5B; Cobalt-precorrin 7; 7(1)-Hydroxychlorophyllide a; Chlorophyllide b; Cobalt-factor III; Pheophorbide a; Red chlorophyll catabolite; Pyropheophorbide a; Primary fluorescent chlorophyll catabolite; 7(1)-Hydroxychlorophyll a; 3-Vinylbacteriochlorophyllide a; 3-Hydroxyethylbacteriochlorophyllide a; 3-Hydroxyethylchlorophyllide a; Bacteriochlorophyllide a; Bacteriochlorophyllide b; 8-Ethyl-12-methyl-3-vinylbacteriochlorophyllide d; Bacteriochlorophyllide d; Bacteriochlorophyllide c; Bacteriochlorophyll d; Bacteriochlorophyll c; Ferritin; 5-Oxo-delta-bilirubin; Geranylgeranyl bacteriochlorophyllide a; Fe-coproporphyrin III; 8,12-Diethyl-3-vinylbacteriochlorophyllide d; 12-Ethyl-8-propyl-3-vinylbacteriochlorophyllide d; 12-Ethyl-8-isobutyl-3-vinylbacteriochlorophyllide d; 8-Ethyl-12-methylbacteriochlorophyllide d; 8,12-Diethylbacteriochlorophyllide d; 12-Ethyl-8-propylbacteriochlorophyllide d; 12-Ethyl-8-isobutylbacteriochlorophyllide d; Geranylgeranyl bacteriochlorophyllide b; Nickel-sirohydrochlorin; Nickel-sirohydrochlorin a,c-diamide; 15,17(3)-Seco-F430-17(3)-acid; Bacteriochlorophyllide e; Biliverdin-IX-delta; Biliverdin-IX-beta; 5-Hydroxybenzimidazole; 12,18-Didecarboxysiroheme; Dihydro-heme d1; Heme d1; 5-Methoxybenzimidazole; 5-Methoxy-6-methylbenzimidazole

[Related pathways]
  Purine metabolism; Alanine, aspartate and glutamate metabolism; Glycine, serine and threonine metabolism; Riboflavin metabolism
